Pentose and glucuronate interconversion in Variimorphobacter saccharofermentans

Class: Carbohydrate metabolism. Proteins placed by automatic annotation (unreviewed entries).

Member: glucuronate isomerase (EC 5.3.1.12). Genes: uxaC (H0486_14685, A0A839K2I6)
  D-glucuronate = D-fructuronate [RHEA:13049]
  aldehydo-D-galacturonate = keto-D-tagaturonate [RHEA:27702]
Member: mannonate dehydratase (EC 4.2.1.8). Genes: uxuA (H0486_13660, A0A839K5H8)
  D-mannonate = 2-dehydro-3-deoxy-D-gluconate + H2O [RHEA:20097]
